MapMan bin: RNA biosynthesis > transcriptional regulation > transcription factor (OFP)
Species: Salvia bowleyana
Database: MapMan bin assignment (PLAZA 5.0)
Identifier: 15.5.35
Parent bin: RNA biosynthesis > transcriptional regulation

Genes assigned to this bin (27):
SalBow3G1327, SalBow1G3898, SalBow7G3857, SalBow6G3767, SalBow4G1302, SalBow4G2863, SalBow8G2530, SalBow1G4624, SalBow2G1630, SalBow4G0432, SalBow6G3591, SalBow8G5637, SalBow2G2683, SalBow2G0358, SalBow7G1813, SalBow5G1925, SalBow8G2705, SalBow1G1920, SalBow4G1207, SalBow5G2087, SalBow5G2061, SalBow5G4271, SalBow7G2797, SalBow2G3266, SalBow7G4573,
SalBow3G4358, SalBow7G3168
